A KEGG organism pathway
Organism: Paraclostridium bifermentans (Prokaryotes > Bacteria > Clostridia > Paraclostridium)
The steps and any description are KEGG's general ones. This genome's genes are matched to them by orthology.
Only part of this genome's gene assignments is listed here.

[Genes]
flgC (KXZ80_11870): flagellar basal-body rod protein FlgC [K02388]
flgF (KXZ80_11825): flagellar hook protein FlgE [K02390]
flgG (KXZ80_11775): flagellar basal-body rod protein FlgG [K02392]
flgK (KXZ80_11925): flagellar hook-associated protein 1 [K02396]
KXZ80_11920: hypothetical protein [K02397]
flgM (KXZ80_11935): negative regulator of flagellin synthesis FlgM [K02398]
flhA (KXZ80_11790): flagellar biosynthesis protein FlhA [K02400]
KXZ80_11890: flagellin [K02406]
fliD (KXZ80_11900): flagellar hook-associated protein 2 [K02407]
fliE (KXZ80_11865): flagellar hook-basal body complex protein FliE [K02408]
fliF (KXZ80_11860): flagellar M-ring protein FliF [K02409]
fliG (KXZ80_11855): flagellar motor switch protein FliG [K02410]
KXZ80_11850: hypothetical protein [K02411]
fliI (KXZ80_11845): flagellar protein export ATPase FliI [K02412; EC 7.4.2.8]
fliJ (KXZ80_11840): flagellar protein FliJ [K02413]
fliP (KXZ80_11805): flagellar biosynthesis protein FliP [K02419]
fliQ (KXZ80_11800): flagellar biosynthesis protein FliQ [K02420]
fliS (KXZ80_11905): flagellar secretion chaperone FliS [K02422]
KXZ80_09550: MotA/TolQ/ExbB proton channel family protein [K02556]
rpoN (KXZ80_01835): RNA polymerase sigma-54 factor [K03092]

The pathway described above: Flagellar assembly - Paraclostridium bifermentans
KEGG pathway pbif02040
Class: Cellular Processes > Cell motility
